MapMan bin: Lipid metabolism > sphingolipid biosynthesis > ceramide glucosyltransferase (GCS)
Species: Actinidia chinensis
Database: MapMan bin assignment (PLAZA 5.0)
Identifier: 5.4.12
Parent bin: Lipid metabolism > sphingolipid biosynthesis

Genes assigned to this bin (5):
Actinidia07454, Actinidia09446, Actinidia17525, Actinidia32652, Actinidia39784
